(R)-mevalonate biosynthesis in Ibidorhyncha struthersii

Class: Metabolic intermediate biosynthesis. Proteins placed by automatic annotation (unreviewed entries).

Sub-pathway: (R)-mevalonate from acetyl-CoA
Step 2 of 3: hydroxymethylglutaryl-CoA synthase (EC 2.3.3.10). Genes: Hmgcs1_0 (IBISTR_R04126, A0A7K7TJ64), Hmgcs1_1 (IBISTR_R08482, A0A7K7TN09), Hmgcs2 (IBISTR_R13595, A0A7K7U6D8)
  acetoacetyl-CoA + acetyl-CoA + H2O = (3S)-3-hydroxy-3-methylglutaryl-CoA + CoA + H(+) [RHEA:10188]
Step 3 of 3: hydroxymethylglutaryl-CoA reductase (NADPH) (EC 1.1.1.34). Genes: Hmgcr_0 (IBISTR_R04245, A0A7K7TMM1), Hmgcr_1 (IBISTR_R01312, A0A7K7TV53)
  (R)-mevalonate + 2 NADP(+) + CoA = (3S)-3-hydroxy-3-methylglutaryl-CoA + 2 NADPH + 2 H(+) [RHEA:15989]
